Organism: Triticum aestivum
Source: MapMan bin assignment (PLAZA 5.0)

Genes assigned to this bin (25):
- LOC123106184 (DNA (cytosine-5)-methyltransferase DRM2)
- LOC123057183 (DNA (cytosine-5)-methyltransferase DRM2-like)
- TraesCS3A03G1071900
- LOC123094028 (DNA (cytosine-5)-methyltransferase DRM2)
- TraesCS4D03G0083300
- TraesCS3B03G1246600
- LOC123112231 (DNA (cytosine-5)-methyltransferase DRM2)
- LOC123138507 (DNA (cytosine-5)-methyltransferase DRM2)
- LOC123138897 (DNA (cytosine-5)-methyltransferase DRM2-like)
- LOC123136658 (DNA (cytosine-5)-methyltransferase DRM2)
- TraesCS3B03G1245300
- LOC123093675 (DNA (cytosine-5)-methyltransferase DRM2)
- LOC123103996 (DNA (cytosine-5)-methyltransferase DRM2)
- TraesCS3B03G1246300
- LOC123177042 (DNA (cytosine-5)-methyltransferase DRM2-like)
- LOC123145757 (DNA (cytosine-5)-methyltransferase DRM2)
- TraesCS3D03G1001300
- TraesCS6D03G0328800
- LOC123094032 (DNA (cytosine-5)-methyltransferase DRM2)
- LOC123057797 (DNA (cytosine-5)-methyltransferase DRM2)
- LOC123132621 (DNA (cytosine-5)-methyltransferase DRM2)
- LOC123094345 (DNA (cytosine-5)-methyltransferase DRM2-like)
- LOC123121748 (DNA (cytosine-5)-methyltransferase DRM2)
- TraesCS3A03G1072200
- LOC123128626 (DNA (cytosine-5)-methyltransferase DRM2)

MapMan bin: Chromatin organisation > DNA methylation > RNA-directed DNA methylation (RdDM) pathway > de novo DNA methylase (DRM)
Identifier: 12.5.1.11
Parent bin: Chromatin organisation > DNA methylation > RNA-directed DNA methylation (RdDM) pathway
